SRR22360831_bin.6 (ParkinsonLab/Chicken_microbiome): pyruvate fermentation to ethanol II
Organism: Candidatus Gallimonas intestinigallinarum
17 reactions and 3 genes.

1. Ethanol:NAD+ oxidoreductase (rxn00543_c0), EC 1.1.1.1
   NAD + Ethanol ⇌ H+ + NADH + Acetaldehyde  (cytosol)
   Genes: k141_96512_1487_348

2. Glycerol:NAD+ oxidoreductase (rxn00763_c0), EC 1.1.1.21, 1.1.1.139
   NAD + Glycerol ⇌ H+ + NADH + D-Glyceraldehyde  (cytosol)
   Genes: k141_111667_5526_4591 or k141_12864_665_1627 or k141_96512_1487_348

3. Retinol:NAD+ oxidoreductase (rxn01530_c0), EC 1.1.1.1
   NAD + Retinol ⇌ H+ + NADH + Retinal  (cytosol)
   Genes: k141_96512_1487_348

4. Propane-1,3-diol:NAD+ 1-oxidoreductase (rxn01710_c0), EC 1.1.1.202
   H+ + NADH + Propanal ⇌ NAD + Optal  (cytosol)
   Genes: k141_96512_1487_348

5. Phenylethylalcohol:NAD+ oxidoreductase (rxn01902_c0), EC 1.1.1.1
   NAD + 2-phenylethanol ⇌ H+ + NADH + alpha-Tolualdehyde  (cytosol)
   Genes: k141_96512_1487_348

6. 4-Hydroxyphenylethanol:NAD+ oxidoreductase (rxn02996_c0), EC 1.1.1.1
   NAD + Tyrosol ⇌ H+ + NADH + 4-Hydroxyphenylacetaldehyde  (cytosol)
   Genes: k141_96512_1487_348

7. rxn03282 (rxn03282_c0), EC 1.1.1.1
   NAD + 5beta-Cholestane-3alpha,7alpha,26-triol ⇌ H+ + NADH + 3alpha,7alpha-Dihydroxy-5beta-cholestan-26-al  (cytosol)
   Genes: k141_96512_1487_348

8. 3,4-Dihydroxyphenylethyleneglycol:NAD+ oxidoreductase (rxn03333_c0), EC 1.1.1.1
   NAD + 3,4-Dihydroxyphenylethyleneglycol ⇌ H+ + NADH + 3,4-Dihydroxymandelaldehyde  (cytosol)
   Genes: k141_96512_1487_348

9. 3-Methylbutanol:NAD(P) oxidoreductase (rxn03955_c0), EC 1.1.1.1
   NAD + Isoamyl alcohol ⇌ H+ + NADH + 3-Methylbutanal  (cytosol)
   Genes: k141_96512_1487_348

10. 1-hydroxymethylnaphthalene:NAD+ oxidoreductase (rxn04726_c0), EC 1.1.1.1
   NAD + 1-Naphthalenemethanol ⇌ H+ + NADH + 1-Naphthaldehyde  (cytosol)
   Genes: k141_96512_1487_348

11. (2-naphthyl)methanol:NAD+ oxidoreductase (rxn04736_c0), EC 1.1.1.1
   NAD + (2-Naphthyl)methanol ⇌ H+ + NADH + 2-Naphthaldehyde  (cytosol)
   Genes: k141_96512_1487_348

12. Trichloroethanol:NAD+ oxidoreductase (rxn04908_c0), EC 1.1.1.1
   H+ + NADH + Chloral hydrate → H2O + NAD + Trichloroethanol  (cytosol)
   Genes: k141_96512_1487_348

13. alcophosphamide:NAD+ oxidoreductase (rxn11809_c0), EC 1.1.1.1
   H+ + NADH + Aldophosphamide ⇌ NAD + Alcophosphamide  (cytosol)
   Genes: k141_96512_1487_348

14. 2-phenyl-1,3-propanediol monocarbamate:NAD+ oxidoreductase (rxn11834_c0), EC 1.1.1.1
   NAD + 2-Phenyl-1,3-propanediol monocarbamate ⇌ H+ + NADH + 3-Carbamoyl-2-phenylpropionaldehyde  (cytosol)
   Genes: k141_96512_1487_348

15. 4-hydroxy-5-phenyltetrahydro-1,3-oxazin-2-one:NAD+ oxidoreductase (rxn11838_c0), EC 1.1.1.1
   NAD + 4-Hydroxy-5-phenyltetrahydro-1,3-oxazin-2-one ⇌ H+ + NADH + 5-Phenyl-1,3-oxazinane-2,4-dione  (cytosol)
   Genes: k141_96512_1487_348

16. trans-3-Chloro-2-propene-1-ol:NAD+ oxidoreductase (rxn14054_c0), EC 1.1.1.1
   NAD + trans-3-Chloro-2-propene-1-ol ⇌ H+ + NADH + 3-Chloroallyl aldehyde  (cytosol)
   Genes: k141_96512_1487_348

17. cis-3-Chloro-2-propene-1-ol:NAD+ oxidoreductase (rxn14089_c0), EC 1.1.1.1
   NAD + cis-3-Chloro-2-propene-1-ol ⇌ H+ + NADH + cis-3-Chloroallyl aldehyde  (cytosol)
   Genes: k141_96512_1487_348